One subsystem of EMBL GEMs Aneurinibacillus migulanus DSM 2895, a genome-scale metabolic model of Aneurinibacillus migulanus DSM 2895: 16 reactions and 13 genes.
The model file names no subsystems; reactions are grouped by the subsystem or pathway that their identifiers have in BiGG, VMH, KEGG or MetaCyc, so a group may be only a fragment of its pathway.

1. Adenosylhomocysteinase, EC 3.3.1.1
   S-Adenosyl-L-homocysteine + H2O <=> Adenosine + L-Homocysteine  (cytosol)
   Genes: AF333_RS09410 [WP_043066086_1]

2. Methionine synthase, EC 2.1.1.13
   5-Methyltetrahydrofolate + L-Homocysteine => H+ + L-Methionine + 5,6,7,8-Tetrahydrofolate  (cytosol)
   Genes: metH [WP_043068504_1]

3. Methionine adenosyltransferase, EC 2.5.1.6
   ATP + H2O + L-Methionine => S-Adenosyl-L-methionine + Phosphate + Diphosphate  (cytosol)
   Genes: WP_043067634.1

4. Methionine g lyase, EC 4.4.1.11
   H2O + L-Methionine => 2-Oxobutanoate + Ammonium + Methanethiol  (cytosol)
   Genes: AF333_RS22605 [WP_043069074_1]

5. METS, EC 2.1.1.13
   5-Methyltetrahydrofolate + L-Homocysteine => L-Methionine + 5,6,7,8-Tetrahydrofolate  (cytosol)
   Genes: metH [WP_043068504_1]

6. S-adenosylhomocysteine nucleosidase, EC 3.2.2.9
   S-Adenosyl-L-homocysteine + H2O => Adenine + S-Ribosyl-L-homocysteine  (cytosol)
   Genes: AF333_RS25565 [WP_043068217_1]

7. 1 2 dihydroxy 3 keto 5 methylthiopentene dioxygenase  2 keto 4 methylthiobutyrate
   O2 + 1 2 dihydroxy 3 keto 5 methylthiopentene => Formate + 2-keto-4-methylthiobutyrate  (cytosol)
   Genes: AF333_RS30905 [WP_043065811_1]

8. Homoserine O trans acetylase, EC 2.3.1.31
   Acetyl-CoA + L-Homoserine <=> Coenzyme A + O Acetyl L homoserine  (cytosol)
   Genes: AF333_RS07585 [WP_043065554_1] or WP_043066299.1

9. O acetylhomoserine  thiol  lyase, EC 2.5.1.49
   Hydrogen sulfide + O Acetyl L homoserine => Acetate + H+ + L-Homocysteine  (cytosol)
   Genes: AF333_RS04990 [WP_043064992_1] or AF333_RS07585 [WP_043065554_1]

10. Metb1, EC 2.5.1.48
   L-Cysteine + O Acetyl L homoserine => Acetate + L-Cystathionine + H+  (cytosol)
   Genes: AF333_RS04990 [WP_043064992_1]

11. Cystathionine g lyase, EC 4.4.1.1
   L-Cystathionine + H2O => 2-Oxobutanoate + L-Cysteine + Ammonium  (cytosol)
   Genes: AF333_RS01215 [WP_043068675_1]

12. O-succinylhomoserine lyase (L-cysteine), EC 2.5.1.48
   L-Cysteine + O-Succinyl-L-homoserine => L-Cystathionine + H+ + Succinate  (cytosol)
   Genes: AF333_RS04990 [WP_043064992_1] or AF333_RS07585 [WP_043065554_1]

13. Cystathionine b-lyase, EC 4.4.1.8
   L-Cystathionine + H2O => L-Homocysteine + Ammonium + Pyruvate  (cytosol)
   Genes: AF333_RS18780 [WP_043063724_1] or AF333_RS01215 [WP_043068675_1] or WP_043068722.1 or AF333_RS22620 [WP_043069077_1]

14. Homoserine O-succinyltransferase, EC 2.3.1.46
   L-Homoserine + Succinyl-CoA => Coenzyme A + O-Succinyl-L-homoserine  (cytosol)

15. O-succinylhomoserine lyase (H2S), EC 2.5.1.48
   Hydrogen sulfide + O-Succinyl-L-homoserine => H+ + L-Homocysteine + Succinate  (cytosol)
   Genes: AF333_RS04990 [WP_043064992_1] or AF333_RS07585 [WP_043065554_1]

16. O succinylhomoserine lyase  elimination   reversible, EC 4.2.99.9
   H2O + O-Succinyl-L-homoserine => 2-Oxobutanoate + H+ + Ammonium + Succinate  (cytosol)
   Genes: AF333_RS04990 [WP_043064992_1]

Genes: AF333_RS09410, AF333_RS25565, AF333_RS04990, AF333_RS07585, AF333_RS01215, AF333_RS18780, WP_043068722.1, AF333_RS22620, AF333_RS30905, WP_043066299.1, WP_043067634.1, AF333_RS22605, metH

Subsystem: Methionine Metabolism